UMP biosynthesis via salvage pathway in Pontibacillus marinus BH030004 = DSM 16465

Class: Pyrimidine metabolism. Proteins placed by automatic annotation (unreviewed entries).

Sub-pathway: UMP from uracil
Step 1 of 1: uracil phosphoribosyltransferase (EC 2.4.2.9). Genes: upp (N783_10090, A0A0A5G5D9)
  UMP + diphosphate = 5-phospho-alpha-D-ribose 1-diphosphate + uracil [RHEA:13017]

Sub-pathway: UMP from uridine
Step 1 of 1: uridine/cytidine kinase (EC 2.7.1.48). Genes: udk (N783_16285, A0A0A5FVA2)
  cytidine + ATP = CMP + ADP + H(+) [RHEA:24674]
  uridine + ATP = UMP + ADP + H(+) [RHEA:16825]
